Pathway: Gastric cancer - Mustela putorius furo (domestic ferret)
KEGG pathway mpuf05226
Organism: Mustela putorius furo (domestic ferret) (Eukaryotes > Animals > Mammals > Carnivora)
Genes are placed on KEGG's reference pathway by orthology. The organism may not use every step.
Class: Human Diseases > Cancer: specific types

Gastric cancer (GC) is one of the world's most common cancers. According to Lauren's histological classification gastric cancer is divided into two distinct histological groups - the intestinal and diffuse types. Several genetic changes have been identified in intestinal-type GC. The intestinal metaplasia is characterized by mutations in p53 gene, reduced expression of retinoic acid receptor beta (RAR-beta) and hTERT expression. Gastric adenomas furthermore display mutations in the APC gene, reduced p27 expression and cyclin E amplification. In addition, amplification and overexpression of c-ErbB2, reduced TGF-beta receptor type I (TGFBRI) expression and complete loss of p27 expression are commonly observed in more advanced GC. The main molecular changes observed in diffuse-type GCs include loss of E-cadherin function by mutations in CDH1 and amplification of MET and FGFR2F.

Interactions and regulation (reference wiring, genes placed by orthology)
Key: -> activation, -| inhibition, => induced expression, =| repressed expression, --- binding, -+- dissociation, ..> indirect effect, -/- lost interaction, ... state change.
CDX2 => CDH17; REG4; ABCB1
CDX2 =| SHH
WNT1 group (WNT1, WNT2, WNT2B, WNT3A, WNT3, WNT4, WNT5A, WNT5B, WNT6, WNT7B, WNT7A, WNT8B, WNT8A, WNT9A, WNT9B, WNT10B, WNT10A, WNT11, WNT16, 106004732 [WNT5]) -> the complex of LRP5/LRP6 + FZD1 group (FZD1, FZD7, FZD2, FZD3, FZD4, FZD5, FZD6, FZD9, FZD10, 106003358 [FZD9_10])
FZD1 group -> DVL3/DVL2/DVL1
DVL3/DVL2/DVL1 --- FRAT2
DVL3/DVL2/DVL1 -| GSK3B
the complex of AXIN1/AXIN2 + APC2/APC + GSK3B -| the complex of CSNK1A1 + CTNNB1 (phosphorylation)
CTNNB1 -> TCF7 group (TCF7, TCF7L1, TCF7L2, LEF1)
TCF7 group => MYC; CCND1
Retinoate/9-cis-Retinoic acid -> the complex of RARB + RXRA/RXRB/RXRG (missing interaction)
TP53 -/- CDKN1A; GADD45G/GADD45B/GADD45A; BAX; BAK1; DDB2; POLK
EGF -> the complex of ERBB2 + EGFR
the complex of ERBB2 + EGFR -> SHC1 group (SHC1, SHC2, SHC3, SHC4); PIK3CD group (PIK3CD, PIK3CB, PIK3CA, PIK3R2, PIK3R3, PIK3R1)
SHC1 group -> GRB2
GRB2 -> SOS2/SOS1
SOS2/SOS1 -> HRAS/KRAS/NRAS
HRAS/KRAS/NRAS -> ARAF/BRAF/RAF1
ARAF/BRAF/RAF1 -> MAP2K1/MAP2K2 (phosphorylation)
MAP2K1/MAP2K2 -> MAPK1/MAPK3 (phosphorylation)
PIK3CD group -> Phosphatidylinositol-3,4,5-trisphosphate
Phosphatidylinositol-3,4,5-trisphosphate -> AKT1/AKT3/AKT2
AKT1/AKT3/AKT2 -> MTOR (indirect effect)
AKT1/AKT3/AKT2 -| TP53 (phosphorylation)
TP53 -| BCL2
MTOR -> RPS6KB2/RPS6KB1
TERT -> DNA
TGFB1/TGFB2/TGFB3 -> the complex of TGFBR1 + TGFBR2
the complex of TGFBR1 + TGFBR2 -/- SMAD2/SMAD3
SMAD2/SMAD3 --- SMAD4
SMAD2/SMAD3 => CDKN2B; CDKN1A (missing interaction)
CDKN1B -| the complex of CCNE1/CCNE2 + CDK2 (missing interaction)
the complex of CCNE1/CCNE2 + CDK2 phosphorylates RB1
RB1 -+- E2F1/E2F2/E2F3
CDH1/101680359 [CDH1] --- CTNNA1/CTNNA2/101686603 [CTNNA]; JUP
CDH1/101680359 [CDH1] --- CTNNB1 (missing interaction)
HGF -> MET
MET -> GRB2; GAB1
GAB1 -> PIK3CD group
AKT1/AKT3/AKT2 -| GSK3B
FGF1 group (FGF1, FGF2, FGF20, FGF18, FGF16, FGF4, FGF3, FGF9, FGF5, FGF10, FGF17, FGF6, FGF22, FGF7, FGF8, FGF19, FGF21, FGF23) -> FGFR2
FGFR2 -> GRB2; GAB1
TERT -> DNA
TP53 => CDKN1A; GADD45G/GADD45B/GADD45A; BAX; BAK1; DDB2; POLK (missing interaction)

Genes
WNT2 (101673430): protein Wnt-2 [K00182]
WNT2B (101688821): protein Wnt-2b isoform X1 [K00182]
WNT3A (101683083): protein Wnt-3a isoform X1 [K00312]
WNT3 (101683842): proto-oncogene Wnt-3 isoform X1 [K00312]
WNT4 (101687072): protein Wnt-4 isoform X1 [K00408]
WNT5A (101675756): protein Wnt-5a [K00444]
WNT5B (101676588): protein Wnt-5b isoform X1 [K00444]
106004732: atherin-like [K00444]
WNT6 (101692089): protein Wnt-6 [K00445]
WNT7B (101672097): protein Wnt-7b isoform X1 [K00572]
WNT7A (101678897): protein Wnt-7a [K00572]
WNT8B (101677277): protein Wnt-8b [K00714]
WNT8A (101680834): LOW QUALITY PROTEIN: protein Wnt-8a [K00714]
PIK3CD (101676567): phosphatidylinositol 4,5-bisphosphate 3-kinase catalytic subunit delta isoform isoform X1 [K00922; EC 2.7.1.153]
PIK3CB (101681650): phosphatidylinositol 4,5-bisphosphate 3-kinase catalytic subunit beta isoform isoform X1 [K00922; EC 2.7.1.153]
PIK3CA (101684443): phosphatidylinositol 4,5-bisphosphate 3-kinase catalytic subunit alpha isoform [K00922; EC 2.7.1.153]
WNT9A (101682603): protein Wnt-9a isoform X1 [K01064]
WNT9B (101684306): protein Wnt-9b [K01064]
WNT10B (101672902): protein Wnt-10b [K01357]
WNT10A (101692379): protein Wnt-10a [K01357]
WNT11 (101680529): protein Wnt-11 [K01384]
WNT16 (101692294): protein Wnt-16 [K01558]
APC2 (101673283): adenomatous polyposis coli protein 2 isoform X1 [K02085]
APC (101687635): adenomatous polyposis coli protein isoform X1 [K02085]
CTNNB1 (101689502): catenin beta-1 [K02105]
AXIN1 (101671201): axin-1 isoform X1 [K02157]
BAX (101686802): apoptosis regulator BAX isoform X1 [K02159]
BCL2 (101681308): apoptosis regulator Bcl-2 [K02161]
CDK2 (101675892): cyclin-dependent kinase 2 isoform X1 [K02206; EC 2.7.11.22]
FZD2 (101685770): frizzled-2 [K02235]
FZD3 (101674595): frizzled-3 isoform X1 [K02329]
DVL3 (101672500): segment polarity protein dishevelled homolog DVL-3 [K02353]
DVL2 (101676333): segment polarity protein dishevelled homolog DVL-2 isoform X1 [K02353]
DVL1 (101677876): segment polarity protein dishevelled homolog DVL-1 isoform X1 [K02353]
FZD4 (101680102): frizzled-4 [K02354]
FZD5 (101688794): frizzled-5 [K02375]
FZD6 (101680838): frizzled-6 [K02376]
FZD1 (101676104): frizzled-1 [K02432]
FZD7 (101680312): frizzled-7 [K02432]
TCF7 (101678117): transcription factor 7 isoform X5 [K02620]
PIK3R2 (101680399): phosphatidylinositol 3-kinase regulatory subunit beta [K02649]
PIK3R3 (101683594): phosphoinositide-3-kinase regulatory subunit alpha/beta/delta [K02649]
PIK3R1 (101683710): phosphatidylinositol 3-kinase regulatory subunit alpha isoform X1 [K02649]
HRAS (101681355): GTPase HRas isoform X1 [K02833]
FZD9 (101681159): frizzled-9 [K02842]
FZD10 (101691048): frizzled-10 [K02842]
106003358: frizzled-9 [K02842]
LRP5 (101674621): low-density lipoprotein receptor-related protein 5 [K03068]
LRP6 (101692817): low-density lipoprotein receptor-related protein 6 [K03068]
GSK3B (101692999): glycogen synthase kinase-3 beta isoform X1 [K03083; EC 2.7.11.26]
FRAT2 (101672972): GSK-3-binding protein FRAT2 [K03096]
SOS2 (101675757): son of sevenless homolog 2 isoform X1 [K03099]
SOS1 (101681860): son of sevenless homolog 1 isoform X1 [K03099]
WNT1 (101672619): proto-oncogene Wnt-1 [K03209]
POLK (101693891): DNA polymerase kappa [K03511; EC 2.7.7.7]
EGF (101682951): LOW QUALITY PROTEIN: pro-epidermal growth factor [K04357]
FGF20 (101671736): fibroblast growth factor 20 [K04358]
FGF18 (101672634): fibroblast growth factor 18 [K04358]
FGF16 (101673953): fibroblast growth factor 16 [K04358]
FGF4 (101675530): fibroblast growth factor 4 [K04358]
FGF3 (101675837): fibroblast growth factor 3 [K04358]
FGF9 (101675997): fibroblast growth factor 9 [K04358]
FGF5 (101680871): fibroblast growth factor 5 [K04358]
FGF10 (101681080): fibroblast growth factor 10 [K04358]
FGF17 (101682419): fibroblast growth factor 17 isoform X1 [K04358]
FGF6 (101683168): fibroblast growth factor 6 [K04358]
FGF22 (101689712): fibroblast growth factor 22 isoform X2 [K04358]
FGF7 (101690825): fibroblast growth factor 7 isoform X1 [K04358]
FGF8 (101693913): fibroblast growth factor 8 [K04358]
EGFR (101685824): epidermal growth factor receptor [K04361; EC 2.7.10.1]
GRB2 (101685370): growth factor receptor-bound protein 2 [K04364]
BRAF (101671970): serine/threonine-protein kinase B-raf isoform X1 [K04365; EC 2.7.11.1]
RAF1 (101690482): RAF proto-oncogene serine/threonine-protein kinase isoform X1 [K04366; EC 2.7.11.1]
MAP2K1 (101680975): dual specificity mitogen-activated protein kinase kinase 1 isoform X1 [K04368; EC 2.7.12.2]
MAP2K2 (101678743): dual specificity mitogen-activated protein kinase kinase 2 [K04369; EC 2.7.12.2]
MAPK1 (101671073): mitogen-activated protein kinase 1 [K04371; EC 2.7.11.24]
MAPK3 (101679748): mitogen-activated protein kinase 3 [K04371; EC 2.7.11.24]
MYC (101689754): myc proto-oncogene protein isoform X3 [K04377]
AXIN2 (101677849): axin-2 isoform X1 [K04385]
TGFBR2 (101679858): TGF-beta receptor type-2 [K04388; EC 2.7.11.30]
GADD45G (101674139): growth arrest and DNA damage-inducible protein GADD45 gamma [K04402]
GADD45B (101678248): growth arrest and DNA damage-inducible protein GADD45 beta [K04402]
GADD45A (101693694): growth arrest and DNA damage-inducible protein GADD45 alpha [K04402]
TP53 (101677794): cellular tumor antigen p53 [K04451]
AKT1 (101676895): RAC-alpha serine/threonine-protein kinase [K04456; EC 2.7.11.1]
AKT3 (101679776): RAC-gamma serine/threonine-protein kinase isoform X1 [K04456; EC 2.7.11.1]
AKT2 (101687324): RAC-beta serine/threonine-protein kinase isoform X1 [K04456; EC 2.7.11.1]
TCF7L1 (101670990): transcription factor 7-like 1 [K04490]
TCF7L2 (101676452): transcription factor 7-like 2 isoform X1 [K04491]
LEF1 (101689480): lymphoid enhancer-binding factor 1 isoform X1 [K04492]
SMAD2 (101691860): mothers against decapentaplegic homolog 2 isoform X1 [K04500]
SMAD4 (101675099): mothers against decapentaplegic homolog 4 isoform X1 [K04501]
CCND1 (101670844): G1/S-specific cyclin-D1 [K04503]
TGFBR1 (101671091): TGF-beta receptor type-1 [K04674; EC 2.7.11.30]
CDKN2B (101672835): cyclin-dependent kinase 4 inhibitor B [K04685]
RPS6KB2 (101672818): ribosomal protein S6 kinase beta-2 isoform X1 [K04688; EC 2.7.11.1]
RPS6KB1 (101677354): ribosomal protein S6 kinase beta-1 isoform X1 [K04688; EC 2.7.11.1]
ERBB2 (101693248): receptor tyrosine-protein kinase erbB-2 [K05083; EC 2.7.10.1]
FGFR2 (101683248): fibroblast growth factor receptor 2 isoform X1 [K05093; EC 2.7.10.1]
MET (101675655): hepatocyte growth factor receptor isoform X1 [K05099; EC 2.7.10.1]
HGF (101677610): hepatocyte growth factor isoform X1 [K05460]
ABCB1 (101686398): multidrug resistance protein 1 [K05658; EC 7.6.2.2]
101680359: cadherin-1-like isoform X1 [K05689]
CDH1 (101682346): cadherin-1 [K05689]
CTNNA1 (101674474): catenin alpha-1 [K05691]
101686603: catenin alpha-3-like isoform X1 [K05691]
CTNNA2 (101691723): catenin alpha-2 isoform X1 [K05691]
SHC1 (101680880): SHC-transforming protein 1 isoform X1 [K06279]
RB1 (101685420): retinoblastoma-associated protein [K06618]
E2F3 (101693488): transcription factor E2F3 isoform X1 [K06620]
CDKN1B (101688289): cyclin-dependent kinase inhibitor 1B [K06624]
CDKN1A (101671066): cyclin-dependent kinase inhibitor 1 [K06625]
CCNE1 (101676647): G1/S-specific cyclin-E1 [K06626]
CCNE2 (101683624): G1/S-specific cyclin-E2 [K06626]
CDH17 (101688435): cadherin-17 isoform X1 [K06811]
MTOR (101676245): serine/threonine-protein kinase mTOR [K07203; EC 2.7.11.1]
KRAS (101681333): GTPase KRas isoform X3 [K07827]
NRAS (101683038): GTPase NRas [K07828]
RXRA (101685997): retinoic acid receptor RXR-alpha isoform X1 [K08524]
RXRB (101679943): retinoic acid receptor RXR-beta isoform X1 [K08525]
RXRG (101693923): retinoic acid receptor RXR-gamma isoform X1 [K08526]
RARB (101671927): retinoic acid receptor beta isoform X1 [K08528]
MLH1 (101692066): DNA mismatch repair protein Mlh1 isoform X3 [K08734]
ARAF (101687799): serine/threonine-protein kinase A-Raf isoform X1 [K08845; EC 2.7.11.1]
CSNK1A1 (101689637): casein kinase I isoform alpha isoform X1 [K08957; EC 2.7.11.1]
E2F2 (101678713): transcription factor E2F2 [K09389]
GAB1 (101682367): GRB2-associated-binding protein 1 isoform X1 [K09593]
JUP (101677365): junction plakoglobin [K10056]
DDB2 (101691261): DNA damage-binding protein 2 [K10140]
TERT (101689866): telomerase reverse transcriptase isoform X1 [K11126; EC 2.7.7.49]
SHH (101681010): sonic hedgehog protein isoform X1 [K11988]
TGFB1 (101670127): transforming growth factor beta-1 isoform X1 [K13375]
TGFB2 (101677182): transforming growth factor beta-2 isoform X1 [K13376]
TGFB3 (101678400): transforming growth factor beta-3 [K13377]
BAK1 (101688916): bcl-2 homologous antagonist/killer isoform X3 [K14021]
SHC2 (101692343): SHC-transforming protein 2 isoform X1 [K17447]
SHC3 (101676109): SHC-transforming protein 3 isoform X2 [K17448]
SHC4 (101689202): SHC-transforming protein 4 [K17449]
E2F1 (101681681): transcription factor E2F1 isoform X1 [K17454]
FGF1 (101689861): fibroblast growth factor 1 [K18496]
FGF2 (101671799): fibroblast growth factor 2 isoform X2 [K18497]
CDX2 (101689894): homeobox protein CDX2 [K22234]
REG4 (101678638): regenerating islet-derived protein 4 [K22244]
FGF23 (101683475): fibroblast growth factor 23 [K22428]
FGF21 (101693424): fibroblast growth factor 21 [K22429]
FGF19 (101671349): fibroblast growth factor 19 [K22603]
SMAD3 (101677980): mothers against decapentaplegic homolog 3 isoform X1 [K23605]
